Tetrahydrofolate interconversion in Anaerorhabdus furcosa

Class: One-carbon metabolism. Proteins placed by automatic annotation (unreviewed entries).

Member: glycine hydroxymethyltransferase (EC 2.1.2.1). Genes: glyA (SAMN02745191_0457, A0A1T4KBX1)
  (6R)-5,10-methylene-5,6,7,8-tetrahydrofolate + glycine + H2O = (6S)-5,6,7,8-tetrahydrofolate + L-serine [RHEA:15481]
Member: formate--tetrahydrofolate ligase (EC 6.3.4.3). Genes: fhs (SAMN02745191_1425, A0A1T4MVF0)
  (6S)-5,6,7,8-tetrahydrofolate + formate + ATP = (6R)-10-formyltetrahydrofolate + ADP + phosphate [RHEA:20221]
Member: methenyltetrahydrofolate cyclohydrolase (EC 3.5.4.9); methylenetetrahydrofolate dehydrogenase (NADP(+)) (EC 1.5.1.5). Genes: folD (SAMN02745191_1273, A0A1T4MIY8)
  (6R)-5,10-methenyltetrahydrofolate + H2O = (6R)-10-formyltetrahydrofolate + H(+) [RHEA:23700]
  (6R)-5,10-methylene-5,6,7,8-tetrahydrofolate + NADP(+) = (6R)-5,10-methenyltetrahydrofolate + NADPH [RHEA:22812]
